# Osgep
Organism: Rattus norvegicus (translated from human by orthology)
Identifier: Q9WVS2
Protein name: tRNA N6-adenosine threonylcarbamoyltransferase

Regulation collected from pathway and interaction resources:
1. Binding partners, no direction known: A6HG72 [HPRD, SPIKE; PMID 9092683, 16189514]; A6JXF6 [HINT, IntAct, Lit-BM-17; PMID 32707033, 33961781, 23414517, 22912744, 23455922, 26186194]; A6JXH6 [HINT, IntAct, Lit-BM-17; PMID 32707033, 33961781, 23414517, 22912744, 23455922, 26186194]; D3ZPW6 [HINT, HuRI, IntAct, SPIKE; PMID 17353931, 31481669, 33961781, 32296183, 17145710]